Protein biosynthesis > aminoacyl-tRNA synthetase activities > isoleucine-tRNA ligase
Durio zibethinus, MapMan bin assignment (PLAZA 5.0)

Identifier: 17.2.11
Parent bin: Protein biosynthesis > aminoacyl-tRNA synthetase activities

Genes assigned to this bin (3):
- Duzib093G0129
- Duzib106G1771
- Duzib160G0626
